L-phenylalanine biosynthesis in Puniceicoccus vermicola

Class: Amino-acid biosynthesis. Proteins placed by automatic annotation (unreviewed entries).

Sub-pathway: phenylpyruvate from prephenate
Step 1 of 1: prephenate dehydratase (EC 4.2.1.51); chorismate mutase (EC 5.4.99.5). Genes: pheA (H5P30_08900, A0A7X1E493)
  prephenate + H(+) = 3-phenylpyruvate + CO2 + H2O [RHEA:21648]
  chorismate = prephenate [RHEA:13897]
